Organism: Lacipirellula parvula. Proteins placed by automatic annotation (unreviewed entries).

Sub-pathway: lipid IV(A) from (3R)-3-hydroxytetradecanoyl-[acyl-carrier-protein] and UDP-N-acetyl-alpha-D-glucosamine
Step 2 of 6: UDP-3-O-acyl-N-acetylglucosamine deacetylase (EC 3.5.1.108). Genes: PLANPX_2025 (A0A5K7XDL9)
  a UDP-3-O-[(3R)-3-hydroxyacyl]-N-acetyl-alpha-D-glucosamine + H2O = a UDP-3-O-[(3R)-3-hydroxyacyl]-alpha-D-glucosamine + acetate [RHEA:67816]
Step 6 of 6: tetraacyldisaccharide 4'-kinase (EC 2.7.1.130). Genes: lpxK (PLANPX_5133, A0A5K7XK68)
  a lipid A disaccharide + ATP = a lipid IVA + ADP + H(+) [RHEA:67840]

Pathway: lipid IV(A) biosynthesis (glycolipid biosynthesis) in Lacipirellula parvula.
